Organism: Enterovirga rhinocerotis. Proteins placed by automatic annotation (unreviewed entries).

Sub-pathway: phosphatidylethanolamine from CDP-diacylglycerol
Step 2 of 2: phosphatidylserine decarboxylase (EC 4.1.1.65). Genes: psd (EV668_1660, A0A4R7C837)
  a 1,2-diacyl-sn-glycero-3-phospho-L-serine + H(+) = a 1,2-diacyl-sn-glycero-3-phosphoethanolamine + CO2 [RHEA:20828]

Not placed at a step:
Other members. Genes: EV668_0744 (A0A4R7C6B8)

Pathway: phosphatidylethanolamine biosynthesis (phospholipid metabolism) in Enterovirga rhinocerotis.
